One subsystem of ecModel_batch (Yeast-Species-GEMs, ec_Eremothecium_sinecaudum_GEM), a genome-scale metabolic model of Eremothecium sinecaudum: 536 reactions and 25 genes (part 5 of 5).

- 4.3862e-09 prot_A0A0X8HV47 [cytoplasm] + pmet_r_3273 [lipid particle] => H+ [lipid particle] + palmitoleate [lipid particle] + diglyceride (1-18:0, 2-16:1) [lipid particle]. TAG lipase (1-18:0, 2-16:1, 3-16:1), lipid particle (No3), encoded by TGL3 [A0A0X8HV47_9SACH].
- triglyceride (1-18:0, 2-16:1, 3-18:0) + H2O => pmet_r_3274 in the lipid particle. TAG lipase (1-18:0, 2-16:1, 3-18:0), lipid particle (arm), encoded by LDH1 [A0A120K287_9SACH] or TGL4 [A0A0X8HT89_9SACH] or TGL3 [A0A0X8HV47_9SACH] or TGL5 [YOR081C].
- 4.3862e-09 prot_A0A120K287 [cytoplasm] + pmet_r_3274 [lipid particle] => H+ [lipid particle] + stearate [lipid particle] + diglyceride (1-18:0, 2-16:1) [lipid particle]. TAG lipase (1-18:0, 2-16:1, 3-18:0), lipid particle (No1), encoded by LDH1 [A0A120K287_9SACH].
- 4.3862e-09 prot_A0A0X8HT89 [cytoplasm] + pmet_r_3274 [lipid particle] => H+ [lipid particle] + stearate [lipid particle] + diglyceride (1-18:0, 2-16:1) [lipid particle]. TAG lipase (1-18:0, 2-16:1, 3-18:0), lipid particle (No2), encoded by TGL4 [A0A0X8HT89_9SACH].
- 4.3862e-09 prot_A0A0X8HV47 [cytoplasm] + pmet_r_3274 [lipid particle] => H+ [lipid particle] + stearate [lipid particle] + diglyceride (1-18:0, 2-16:1) [lipid particle]. TAG lipase (1-18:0, 2-16:1, 3-18:0), lipid particle (No3), encoded by TGL3 [A0A0X8HV47_9SACH].
- triglyceride (1-18:0, 2-16:1, 3-18:1) + H2O => pmet_r_3275 in the lipid particle. TAG lipase (1-18:0, 2-16:1, 3-18:1), lipid particle (arm), encoded by LDH1 [A0A120K287_9SACH] or TGL4 [A0A0X8HT89_9SACH] or TGL3 [A0A0X8HV47_9SACH] or TGL5 [YOR081C].
- 4.3862e-09 prot_A0A120K287 [cytoplasm] + pmet_r_3275 [lipid particle] => H+ [lipid particle] + oleate [lipid particle] + diglyceride (1-18:0, 2-16:1) [lipid particle]. TAG lipase (1-18:0, 2-16:1, 3-18:1), lipid particle (No1), encoded by LDH1 [A0A120K287_9SACH].
- 4.3862e-09 prot_A0A0X8HT89 [cytoplasm] + pmet_r_3275 [lipid particle] => H+ [lipid particle] + oleate [lipid particle] + diglyceride (1-18:0, 2-16:1) [lipid particle]. TAG lipase (1-18:0, 2-16:1, 3-18:1), lipid particle (No2), encoded by TGL4 [A0A0X8HT89_9SACH].
- 4.3862e-09 prot_A0A0X8HV47 [cytoplasm] + pmet_r_3275 [lipid particle] => H+ [lipid particle] + oleate [lipid particle] + diglyceride (1-18:0, 2-16:1) [lipid particle]. TAG lipase (1-18:0, 2-16:1, 3-18:1), lipid particle (No3), encoded by TGL3 [A0A0X8HV47_9SACH].
- triglyceride (1-18:1, 2-16:1, 3-16:0) + H2O => pmet_r_3276 in the lipid particle. TAG lipase (1-18:1, 2-16:1, 3-16:0), lipid particle (arm), encoded by LDH1 [A0A120K287_9SACH] or TGL4 [A0A0X8HT89_9SACH] or TGL3 [A0A0X8HV47_9SACH] or TGL5 [YOR081C].
- 4.3862e-09 prot_A0A120K287 [cytoplasm] + pmet_r_3276 [lipid particle] => H+ [lipid particle] + palmitate [lipid particle] + diglyceride (1-18:1, 2-16:1) [lipid particle]. TAG lipase (1-18:1, 2-16:1, 3-16:0), lipid particle (No1), encoded by LDH1 [A0A120K287_9SACH].
- diglyceride (1-18:1, 2-16:1) + H2O => H+ + palmitoleate + 1-monoglyceride (18:1) in the lipid particle. DAG lipase (1-18:1, 2-16:1), lipid particle (EC 3.1.1.3), encoded by TGL3 [A0A0X8HV47_9SACH].
- 4.3862e-09 prot_A0A0X8HT89 [cytoplasm] + pmet_r_3276 [lipid particle] => H+ [lipid particle] + palmitate [lipid particle] + diglyceride (1-18:1, 2-16:1) [lipid particle]. TAG lipase (1-18:1, 2-16:1, 3-16:0), lipid particle (No2), encoded by TGL4 [A0A0X8HT89_9SACH].
- 4.3862e-09 prot_A0A0X8HV47 [cytoplasm] + pmet_r_3276 [lipid particle] => H+ [lipid particle] + palmitate [lipid particle] + diglyceride (1-18:1, 2-16:1) [lipid particle]. TAG lipase (1-18:1, 2-16:1, 3-16:0), lipid particle (No3), encoded by TGL3 [A0A0X8HV47_9SACH].
- triglyceride (1-18:1, 2-16:1, 3-16:1) + H2O => pmet_r_3277 in the lipid particle. TAG lipase (1-18:1, 2-16:1, 3-16:1), lipid particle (arm), encoded by LDH1 [A0A120K287_9SACH] or TGL4 [A0A0X8HT89_9SACH] or TGL3 [A0A0X8HV47_9SACH] or TGL5 [YOR081C].
- 4.3862e-09 prot_A0A120K287 [cytoplasm] + pmet_r_3277 [lipid particle] => H+ [lipid particle] + palmitoleate [lipid particle] + diglyceride (1-18:1, 2-16:1) [lipid particle]. TAG lipase (1-18:1, 2-16:1, 3-16:1), lipid particle (No1), encoded by LDH1 [A0A120K287_9SACH].
- 4.3862e-09 prot_A0A0X8HT89 [cytoplasm] + pmet_r_3277 [lipid particle] => H+ [lipid particle] + palmitoleate [lipid particle] + diglyceride (1-18:1, 2-16:1) [lipid particle]. TAG lipase (1-18:1, 2-16:1, 3-16:1), lipid particle (No2), encoded by TGL4 [A0A0X8HT89_9SACH].
- 4.3862e-09 prot_A0A0X8HV47 [cytoplasm] + pmet_r_3277 [lipid particle] => H+ [lipid particle] + palmitoleate [lipid particle] + diglyceride (1-18:1, 2-16:1) [lipid particle]. TAG lipase (1-18:1, 2-16:1, 3-16:1), lipid particle (No3), encoded by TGL3 [A0A0X8HV47_9SACH].
- triglyceride (1-18:1, 2-16:1, 3-18:0) + H2O => pmet_r_3278 in the lipid particle. TAG lipase (1-18:1, 2-16:1, 3-18:0), lipid particle (arm), encoded by LDH1 [A0A120K287_9SACH] or TGL4 [A0A0X8HT89_9SACH] or TGL3 [A0A0X8HV47_9SACH] or TGL5 [YOR081C].
- 4.3862e-09 prot_A0A120K287 [cytoplasm] + pmet_r_3278 [lipid particle] => H+ [lipid particle] + stearate [lipid particle] + diglyceride (1-18:1, 2-16:1) [lipid particle]. TAG lipase (1-18:1, 2-16:1, 3-18:0), lipid particle (No1), encoded by LDH1 [A0A120K287_9SACH].
- 4.3862e-09 prot_A0A0X8HT89 [cytoplasm] + pmet_r_3278 [lipid particle] => H+ [lipid particle] + stearate [lipid particle] + diglyceride (1-18:1, 2-16:1) [lipid particle]. TAG lipase (1-18:1, 2-16:1, 3-18:0), lipid particle (No2), encoded by TGL4 [A0A0X8HT89_9SACH].
- 4.3862e-09 prot_A0A0X8HV47 [cytoplasm] + pmet_r_3278 [lipid particle] => H+ [lipid particle] + stearate [lipid particle] + diglyceride (1-18:1, 2-16:1) [lipid particle]. TAG lipase (1-18:1, 2-16:1, 3-18:0), lipid particle (No3), encoded by TGL3 [A0A0X8HV47_9SACH].
- triglyceride (1-18:1, 2-16:1, 3-18:1) + H2O => pmet_r_3279 in the lipid particle. TAG lipase (1-18:1, 2-16:1, 3-18:1), lipid particle (arm), encoded by LDH1 [A0A120K287_9SACH] or TGL4 [A0A0X8HT89_9SACH] or TGL3 [A0A0X8HV47_9SACH] or TGL5 [YOR081C].
- 4.3862e-09 prot_A0A120K287 [cytoplasm] + pmet_r_3279 [lipid particle] => H+ [lipid particle] + oleate [lipid particle] + diglyceride (1-18:1, 2-16:1) [lipid particle]. TAG lipase (1-18:1, 2-16:1, 3-18:1), lipid particle (No1), encoded by LDH1 [A0A120K287_9SACH].
- 4.3862e-09 prot_A0A0X8HT89 [cytoplasm] + pmet_r_3279 [lipid particle] => H+ [lipid particle] + oleate [lipid particle] + diglyceride (1-18:1, 2-16:1) [lipid particle]. TAG lipase (1-18:1, 2-16:1, 3-18:1), lipid particle (No2), encoded by TGL4 [A0A0X8HT89_9SACH].
- 4.3862e-09 prot_A0A0X8HV47 [cytoplasm] + pmet_r_3279 [lipid particle] => H+ [lipid particle] + oleate [lipid particle] + diglyceride (1-18:1, 2-16:1) [lipid particle]. TAG lipase (1-18:1, 2-16:1, 3-18:1), lipid particle (No3), encoded by TGL3 [A0A0X8HV47_9SACH].
- triglyceride (1-16:0, 2-18:1, 3-16:0) + H2O => pmet_r_3280 in the lipid particle. TAG lipase (1-16:0, 2-18:1, 3-16:0), lipid particle (arm), encoded by LDH1 [A0A120K287_9SACH] or TGL4 [A0A0X8HT89_9SACH] or TGL3 [A0A0X8HV47_9SACH] or TGL5 [YOR081C].
- 4.3862e-09 prot_A0A120K287 [cytoplasm] + pmet_r_3280 [lipid particle] => H+ [lipid particle] + palmitate [lipid particle] + diglyceride (1-16:0, 2-18:1) [lipid particle]. TAG lipase (1-16:0, 2-18:1, 3-16:0), lipid particle (No1), encoded by LDH1 [A0A120K287_9SACH].
- diglyceride (1-16:0, 2-18:1) + H2O => H+ + oleate + 1-monoglyceride (16:0) in the lipid particle. DAG lipase (1-16:0, 2-18:1), lipid particle (EC 3.1.1.3), encoded by TGL3 [A0A0X8HV47_9SACH].
- 4.3862e-09 prot_A0A0X8HT89 [cytoplasm] + pmet_r_3280 [lipid particle] => H+ [lipid particle] + palmitate [lipid particle] + diglyceride (1-16:0, 2-18:1) [lipid particle]. TAG lipase (1-16:0, 2-18:1, 3-16:0), lipid particle (No2), encoded by TGL4 [A0A0X8HT89_9SACH].
- 4.3862e-09 prot_A0A0X8HV47 [cytoplasm] + pmet_r_3280 [lipid particle] => H+ [lipid particle] + palmitate [lipid particle] + diglyceride (1-16:0, 2-18:1) [lipid particle]. TAG lipase (1-16:0, 2-18:1, 3-16:0), lipid particle (No3), encoded by TGL3 [A0A0X8HV47_9SACH].
- triglyceride (1-16:0, 2-18:1, 3-16:1) + H2O => pmet_r_3281 in the lipid particle. TAG lipase (1-16:0, 2-18:1, 3-16:1), lipid particle (arm), encoded by LDH1 [A0A120K287_9SACH] or TGL4 [A0A0X8HT89_9SACH] or TGL3 [A0A0X8HV47_9SACH] or TGL5 [YOR081C].
- 4.3862e-09 prot_A0A120K287 [cytoplasm] + pmet_r_3281 [lipid particle] => H+ [lipid particle] + palmitoleate [lipid particle] + diglyceride (1-16:0, 2-18:1) [lipid particle]. TAG lipase (1-16:0, 2-18:1, 3-16:1), lipid particle (No1), encoded by LDH1 [A0A120K287_9SACH].
- 4.3862e-09 prot_A0A0X8HT89 [cytoplasm] + pmet_r_3281 [lipid particle] => H+ [lipid particle] + palmitoleate [lipid particle] + diglyceride (1-16:0, 2-18:1) [lipid particle]. TAG lipase (1-16:0, 2-18:1, 3-16:1), lipid particle (No2), encoded by TGL4 [A0A0X8HT89_9SACH].
- 4.3862e-09 prot_A0A0X8HV47 [cytoplasm] + pmet_r_3281 [lipid particle] => H+ [lipid particle] + palmitoleate [lipid particle] + diglyceride (1-16:0, 2-18:1) [lipid particle]. TAG lipase (1-16:0, 2-18:1, 3-16:1), lipid particle (No3), encoded by TGL3 [A0A0X8HV47_9SACH].
- triglyceride (1-16:0, 2-18:1, 3-18:0) + H2O => pmet_r_3282 in the lipid particle. TAG lipase (1-16:0, 2-18:1, 3-18:0), lipid particle (arm), encoded by LDH1 [A0A120K287_9SACH] or TGL4 [A0A0X8HT89_9SACH] or TGL3 [A0A0X8HV47_9SACH] or TGL5 [YOR081C].
- 4.3862e-09 prot_A0A120K287 [cytoplasm] + pmet_r_3282 [lipid particle] => H+ [lipid particle] + stearate [lipid particle] + diglyceride (1-16:0, 2-18:1) [lipid particle]. TAG lipase (1-16:0, 2-18:1, 3-18:0), lipid particle (No1), encoded by LDH1 [A0A120K287_9SACH].
- 4.3862e-09 prot_A0A0X8HT89 [cytoplasm] + pmet_r_3282 [lipid particle] => H+ [lipid particle] + stearate [lipid particle] + diglyceride (1-16:0, 2-18:1) [lipid particle]. TAG lipase (1-16:0, 2-18:1, 3-18:0), lipid particle (No2), encoded by TGL4 [A0A0X8HT89_9SACH].
- 4.3862e-09 prot_A0A0X8HV47 [cytoplasm] + pmet_r_3282 [lipid particle] => H+ [lipid particle] + stearate [lipid particle] + diglyceride (1-16:0, 2-18:1) [lipid particle]. TAG lipase (1-16:0, 2-18:1, 3-18:0), lipid particle (No3), encoded by TGL3 [A0A0X8HV47_9SACH].
- triglyceride (1-16:0, 2-18:1, 3-18:1) + H2O => pmet_r_3283 in the lipid particle. TAG lipase (1-16:0, 2-18:1, 3-18:1), lipid particle (arm), encoded by LDH1 [A0A120K287_9SACH] or TGL4 [A0A0X8HT89_9SACH] or TGL3 [A0A0X8HV47_9SACH] or TGL5 [YOR081C].
- 4.3862e-09 prot_A0A120K287 [cytoplasm] + pmet_r_3283 [lipid particle] => H+ [lipid particle] + oleate [lipid particle] + diglyceride (1-16:0, 2-18:1) [lipid particle]. TAG lipase (1-16:0, 2-18:1, 3-18:1), lipid particle (No1), encoded by LDH1 [A0A120K287_9SACH].
- 4.3862e-09 prot_A0A0X8HT89 [cytoplasm] + pmet_r_3283 [lipid particle] => H+ [lipid particle] + oleate [lipid particle] + diglyceride (1-16:0, 2-18:1) [lipid particle]. TAG lipase (1-16:0, 2-18:1, 3-18:1), lipid particle (No2), encoded by TGL4 [A0A0X8HT89_9SACH].
- 4.3862e-09 prot_A0A0X8HV47 [cytoplasm] + pmet_r_3283 [lipid particle] => H+ [lipid particle] + oleate [lipid particle] + diglyceride (1-16:0, 2-18:1) [lipid particle]. TAG lipase (1-16:0, 2-18:1, 3-18:1), lipid particle (No3), encoded by TGL3 [A0A0X8HV47_9SACH].
- triglyceride (1-16:1, 2-18:1, 3-16:0) + H2O => pmet_r_3284 in the lipid particle. TAG lipase (1-16:1, 2-18:1, 3-16:0), lipid particle (arm), encoded by LDH1 [A0A120K287_9SACH] or TGL4 [A0A0X8HT89_9SACH] or TGL3 [A0A0X8HV47_9SACH] or TGL5 [YOR081C].
- 4.3862e-09 prot_A0A120K287 [cytoplasm] + pmet_r_3284 [lipid particle] => H+ [lipid particle] + palmitate [lipid particle] + diglyceride (1-16:1, 2-18:1) [lipid particle]. TAG lipase (1-16:1, 2-18:1, 3-16:0), lipid particle (No1), encoded by LDH1 [A0A120K287_9SACH].
- diglyceride (1-16:1, 2-18:1) + H2O => H+ + oleate + 1-monoglyceride (16:1) in the lipid particle. DAG lipase (1-16:1, 2-18:1), lipid particle (EC 3.1.1.3), encoded by TGL3 [A0A0X8HV47_9SACH].
- 4.3862e-09 prot_A0A0X8HT89 [cytoplasm] + pmet_r_3284 [lipid particle] => H+ [lipid particle] + palmitate [lipid particle] + diglyceride (1-16:1, 2-18:1) [lipid particle]. TAG lipase (1-16:1, 2-18:1, 3-16:0), lipid particle (No2), encoded by TGL4 [A0A0X8HT89_9SACH].
- 4.3862e-09 prot_A0A0X8HV47 [cytoplasm] + pmet_r_3284 [lipid particle] => H+ [lipid particle] + palmitate [lipid particle] + diglyceride (1-16:1, 2-18:1) [lipid particle]. TAG lipase (1-16:1, 2-18:1, 3-16:0), lipid particle (No3), encoded by TGL3 [A0A0X8HV47_9SACH].
- triglyceride (1-16:1, 2-18:1, 3-16:1) + H2O => pmet_r_3285 in the lipid particle. TAG lipase (1-16:1, 2-18:1, 3-16:1), lipid particle (arm), encoded by LDH1 [A0A120K287_9SACH] or TGL4 [A0A0X8HT89_9SACH] or TGL3 [A0A0X8HV47_9SACH] or TGL5 [YOR081C].
- 4.3862e-09 prot_A0A120K287 [cytoplasm] + pmet_r_3285 [lipid particle] => H+ [lipid particle] + palmitoleate [lipid particle] + diglyceride (1-16:1, 2-18:1) [lipid particle]. TAG lipase (1-16:1, 2-18:1, 3-16:1), lipid particle (No1), encoded by LDH1 [A0A120K287_9SACH].
- 4.3862e-09 prot_A0A0X8HT89 [cytoplasm] + pmet_r_3285 [lipid particle] => H+ [lipid particle] + palmitoleate [lipid particle] + diglyceride (1-16:1, 2-18:1) [lipid particle]. TAG lipase (1-16:1, 2-18:1, 3-16:1), lipid particle (No2), encoded by TGL4 [A0A0X8HT89_9SACH].
- 4.3862e-09 prot_A0A0X8HV47 [cytoplasm] + pmet_r_3285 [lipid particle] => H+ [lipid particle] + palmitoleate [lipid particle] + diglyceride (1-16:1, 2-18:1) [lipid particle]. TAG lipase (1-16:1, 2-18:1, 3-16:1), lipid particle (No3), encoded by TGL3 [A0A0X8HV47_9SACH].
- triglyceride (1-16:1, 2-18:1, 3-18:0) + H2O => pmet_r_3286 in the lipid particle. TAG lipase (1-16:1, 2-18:1, 3-18:0), lipid particle (arm), encoded by LDH1 [A0A120K287_9SACH] or TGL4 [A0A0X8HT89_9SACH] or TGL3 [A0A0X8HV47_9SACH] or TGL5 [YOR081C].
- 4.3862e-09 prot_A0A120K287 [cytoplasm] + pmet_r_3286 [lipid particle] => H+ [lipid particle] + stearate [lipid particle] + diglyceride (1-16:1, 2-18:1) [lipid particle]. TAG lipase (1-16:1, 2-18:1, 3-18:0), lipid particle (No1), encoded by LDH1 [A0A120K287_9SACH].
- 4.3862e-09 prot_A0A0X8HT89 [cytoplasm] + pmet_r_3286 [lipid particle] => H+ [lipid particle] + stearate [lipid particle] + diglyceride (1-16:1, 2-18:1) [lipid particle]. TAG lipase (1-16:1, 2-18:1, 3-18:0), lipid particle (No2), encoded by TGL4 [A0A0X8HT89_9SACH].
- 4.3862e-09 prot_A0A0X8HV47 [cytoplasm] + pmet_r_3286 [lipid particle] => H+ [lipid particle] + stearate [lipid particle] + diglyceride (1-16:1, 2-18:1) [lipid particle]. TAG lipase (1-16:1, 2-18:1, 3-18:0), lipid particle (No3), encoded by TGL3 [A0A0X8HV47_9SACH].
- triglyceride (1-16:1, 2-18:1, 3-18:1) + H2O => pmet_r_3287 in the lipid particle. TAG lipase (1-16:1, 2-18:1, 3-18:1), lipid particle (arm), encoded by LDH1 [A0A120K287_9SACH] or TGL4 [A0A0X8HT89_9SACH] or TGL3 [A0A0X8HV47_9SACH] or TGL5 [YOR081C].
- 4.3862e-09 prot_A0A120K287 [cytoplasm] + pmet_r_3287 [lipid particle] => H+ [lipid particle] + oleate [lipid particle] + diglyceride (1-16:1, 2-18:1) [lipid particle]. TAG lipase (1-16:1, 2-18:1, 3-18:1), lipid particle (No1), encoded by LDH1 [A0A120K287_9SACH].
- 4.3862e-09 prot_A0A0X8HT89 [cytoplasm] + pmet_r_3287 [lipid particle] => H+ [lipid particle] + oleate [lipid particle] + diglyceride (1-16:1, 2-18:1) [lipid particle]. TAG lipase (1-16:1, 2-18:1, 3-18:1), lipid particle (No2), encoded by TGL4 [A0A0X8HT89_9SACH].
- 4.3862e-09 prot_A0A0X8HV47 [cytoplasm] + pmet_r_3287 [lipid particle] => H+ [lipid particle] + oleate [lipid particle] + diglyceride (1-16:1, 2-18:1) [lipid particle]. TAG lipase (1-16:1, 2-18:1, 3-18:1), lipid particle (No3), encoded by TGL3 [A0A0X8HV47_9SACH].
- triglyceride (1-18:0, 2-18:1, 3-16:0) + H2O => pmet_r_3288 in the lipid particle. TAG lipase (1-18:0, 2-18:1, 3-16:0), lipid particle (arm), encoded by LDH1 [A0A120K287_9SACH] or TGL4 [A0A0X8HT89_9SACH] or TGL3 [A0A0X8HV47_9SACH] or TGL5 [YOR081C].
- 4.3862e-09 prot_A0A120K287 [cytoplasm] + pmet_r_3288 [lipid particle] => H+ [lipid particle] + palmitate [lipid particle] + diglyceride (1-18:0, 2-18:1) [lipid particle]. TAG lipase (1-18:0, 2-18:1, 3-16:0), lipid particle (No1), encoded by LDH1 [A0A120K287_9SACH].
- diglyceride (1-18:0, 2-18:1) + H2O => H+ + oleate + 1-monoglyceride (18:0) in the lipid particle. DAG lipase (1-18:0, 2-18:1), lipid particle (EC 3.1.1.3), encoded by TGL3 [A0A0X8HV47_9SACH].
- 4.3862e-09 prot_A0A0X8HT89 [cytoplasm] + pmet_r_3288 [lipid particle] => H+ [lipid particle] + palmitate [lipid particle] + diglyceride (1-18:0, 2-18:1) [lipid particle]. TAG lipase (1-18:0, 2-18:1, 3-16:0), lipid particle (No2), encoded by TGL4 [A0A0X8HT89_9SACH].
- 4.3862e-09 prot_A0A0X8HV47 [cytoplasm] + pmet_r_3288 [lipid particle] => H+ [lipid particle] + palmitate [lipid particle] + diglyceride (1-18:0, 2-18:1) [lipid particle]. TAG lipase (1-18:0, 2-18:1, 3-16:0), lipid particle (No3), encoded by TGL3 [A0A0X8HV47_9SACH].
- triglyceride (1-18:0, 2-18:1, 3-16:1) + H2O => pmet_r_3289 in the lipid particle. TAG lipase (1-18:0, 2-18:1, 3-16:1), lipid particle (arm), encoded by LDH1 [A0A120K287_9SACH] or TGL4 [A0A0X8HT89_9SACH] or TGL3 [A0A0X8HV47_9SACH] or TGL5 [YOR081C].
- 4.3862e-09 prot_A0A120K287 [cytoplasm] + pmet_r_3289 [lipid particle] => H+ [lipid particle] + palmitoleate [lipid particle] + diglyceride (1-18:0, 2-18:1) [lipid particle]. TAG lipase (1-18:0, 2-18:1, 3-16:1), lipid particle (No1), encoded by LDH1 [A0A120K287_9SACH].
- 4.3862e-09 prot_A0A0X8HT89 [cytoplasm] + pmet_r_3289 [lipid particle] => H+ [lipid particle] + palmitoleate [lipid particle] + diglyceride (1-18:0, 2-18:1) [lipid particle]. TAG lipase (1-18:0, 2-18:1, 3-16:1), lipid particle (No2), encoded by TGL4 [A0A0X8HT89_9SACH].
- 4.3862e-09 prot_A0A0X8HV47 [cytoplasm] + pmet_r_3289 [lipid particle] => H+ [lipid particle] + palmitoleate [lipid particle] + diglyceride (1-18:0, 2-18:1) [lipid particle]. TAG lipase (1-18:0, 2-18:1, 3-16:1), lipid particle (No3), encoded by TGL3 [A0A0X8HV47_9SACH].
- triglyceride (1-18:0, 2-18:1, 3-18:0) + H2O => pmet_r_3290 in the lipid particle. TAG lipase (1-18:0, 2-18:1, 3-18:0), lipid particle (arm), encoded by LDH1 [A0A120K287_9SACH] or TGL4 [A0A0X8HT89_9SACH] or TGL3 [A0A0X8HV47_9SACH] or TGL5 [YOR081C].
- 4.3862e-09 prot_A0A120K287 [cytoplasm] + pmet_r_3290 [lipid particle] => H+ [lipid particle] + stearate [lipid particle] + diglyceride (1-18:0, 2-18:1) [lipid particle]. TAG lipase (1-18:0, 2-18:1, 3-18:0), lipid particle (No1), encoded by LDH1 [A0A120K287_9SACH].
- 4.3862e-09 prot_A0A0X8HT89 [cytoplasm] + pmet_r_3290 [lipid particle] => H+ [lipid particle] + stearate [lipid particle] + diglyceride (1-18:0, 2-18:1) [lipid particle]. TAG lipase (1-18:0, 2-18:1, 3-18:0), lipid particle (No2), encoded by TGL4 [A0A0X8HT89_9SACH].
- 4.3862e-09 prot_A0A0X8HV47 [cytoplasm] + pmet_r_3290 [lipid particle] => H+ [lipid particle] + stearate [lipid particle] + diglyceride (1-18:0, 2-18:1) [lipid particle]. TAG lipase (1-18:0, 2-18:1, 3-18:0), lipid particle (No3), encoded by TGL3 [A0A0X8HV47_9SACH].
- triglyceride (1-18:0, 2-18:1, 3-18:1) + H2O => pmet_r_3291 in the lipid particle. TAG lipase (1-18:0, 2-18:1, 3-18:1), lipid particle (arm), encoded by LDH1 [A0A120K287_9SACH] or TGL4 [A0A0X8HT89_9SACH] or TGL3 [A0A0X8HV47_9SACH] or TGL5 [YOR081C].
- 4.3862e-09 prot_A0A120K287 [cytoplasm] + pmet_r_3291 [lipid particle] => H+ [lipid particle] + oleate [lipid particle] + diglyceride (1-18:0, 2-18:1) [lipid particle]. TAG lipase (1-18:0, 2-18:1, 3-18:1), lipid particle (No1), encoded by LDH1 [A0A120K287_9SACH].
- 4.3862e-09 prot_A0A0X8HT89 [cytoplasm] + pmet_r_3291 [lipid particle] => H+ [lipid particle] + oleate [lipid particle] + diglyceride (1-18:0, 2-18:1) [lipid particle]. TAG lipase (1-18:0, 2-18:1, 3-18:1), lipid particle (No2), encoded by TGL4 [A0A0X8HT89_9SACH].
- 4.3862e-09 prot_A0A0X8HV47 [cytoplasm] + pmet_r_3291 [lipid particle] => H+ [lipid particle] + oleate [lipid particle] + diglyceride (1-18:0, 2-18:1) [lipid particle]. TAG lipase (1-18:0, 2-18:1, 3-18:1), lipid particle (No3), encoded by TGL3 [A0A0X8HV47_9SACH].
- triglyceride (1-18:1, 2-18:1, 3-16:0) + H2O => pmet_r_3292 in the lipid particle. TAG lipase (1-18:1, 2-18:1, 3-16:0), lipid particle (arm), encoded by LDH1 [A0A120K287_9SACH] or TGL4 [A0A0X8HT89_9SACH] or TGL3 [A0A0X8HV47_9SACH] or TGL5 [YOR081C].
- 4.3862e-09 prot_A0A120K287 [cytoplasm] + pmet_r_3292 [lipid particle] => H+ [lipid particle] + palmitate [lipid particle] + diglyceride (1-18:1, 2-18:1) [lipid particle]. TAG lipase (1-18:1, 2-18:1, 3-16:0), lipid particle (No1), encoded by LDH1 [A0A120K287_9SACH].
- diglyceride (1-18:1, 2-18:1) + H2O => H+ + oleate + 1-monoglyceride (18:1) in the lipid particle. DAG lipase (1-18:1, 2-18:1), lipid particle (EC 3.1.1.3), encoded by TGL3 [A0A0X8HV47_9SACH].
- 4.3862e-09 prot_A0A0X8HT89 [cytoplasm] + pmet_r_3292 [lipid particle] => H+ [lipid particle] + palmitate [lipid particle] + diglyceride (1-18:1, 2-18:1) [lipid particle]. TAG lipase (1-18:1, 2-18:1, 3-16:0), lipid particle (No2), encoded by TGL4 [A0A0X8HT89_9SACH].
- 4.3862e-09 prot_A0A0X8HV47 [cytoplasm] + pmet_r_3292 [lipid particle] => H+ [lipid particle] + palmitate [lipid particle] + diglyceride (1-18:1, 2-18:1) [lipid particle]. TAG lipase (1-18:1, 2-18:1, 3-16:0), lipid particle (No3), encoded by TGL3 [A0A0X8HV47_9SACH].
- triglyceride (1-18:1, 2-18:1, 3-16:1) + H2O => pmet_r_3293 in the lipid particle. TAG lipase (1-18:1, 2-18:1, 3-16:1), lipid particle (arm), encoded by LDH1 [A0A120K287_9SACH] or TGL4 [A0A0X8HT89_9SACH] or TGL3 [A0A0X8HV47_9SACH] or TGL5 [YOR081C].
- 4.3862e-09 prot_A0A120K287 [cytoplasm] + pmet_r_3293 [lipid particle] => H+ [lipid particle] + palmitoleate [lipid particle] + diglyceride (1-18:1, 2-18:1) [lipid particle]. TAG lipase (1-18:1, 2-18:1, 3-16:1), lipid particle (No1), encoded by LDH1 [A0A120K287_9SACH].
- 4.3862e-09 prot_A0A0X8HT89 [cytoplasm] + pmet_r_3293 [lipid particle] => H+ [lipid particle] + palmitoleate [lipid particle] + diglyceride (1-18:1, 2-18:1) [lipid particle]. TAG lipase (1-18:1, 2-18:1, 3-16:1), lipid particle (No2), encoded by TGL4 [A0A0X8HT89_9SACH].
- 4.3862e-09 prot_A0A0X8HV47 [cytoplasm] + pmet_r_3293 [lipid particle] => H+ [lipid particle] + palmitoleate [lipid particle] + diglyceride (1-18:1, 2-18:1) [lipid particle]. TAG lipase (1-18:1, 2-18:1, 3-16:1), lipid particle (No3), encoded by TGL3 [A0A0X8HV47_9SACH].
- triglyceride (1-18:1, 2-18:1, 3-18:0) + H2O => pmet_r_3294 in the lipid particle. TAG lipase (1-18:1, 2-18:1, 3-18:0), lipid particle (arm), encoded by LDH1 [A0A120K287_9SACH] or TGL4 [A0A0X8HT89_9SACH] or TGL3 [A0A0X8HV47_9SACH] or TGL5 [YOR081C].
- 4.3862e-09 prot_A0A120K287 [cytoplasm] + pmet_r_3294 [lipid particle] => H+ [lipid particle] + stearate [lipid particle] + diglyceride (1-18:1, 2-18:1) [lipid particle]. TAG lipase (1-18:1, 2-18:1, 3-18:0), lipid particle (No1), encoded by LDH1 [A0A120K287_9SACH].
- 4.3862e-09 prot_A0A0X8HT89 [cytoplasm] + pmet_r_3294 [lipid particle] => H+ [lipid particle] + stearate [lipid particle] + diglyceride (1-18:1, 2-18:1) [lipid particle]. TAG lipase (1-18:1, 2-18:1, 3-18:0), lipid particle (No2), encoded by TGL4 [A0A0X8HT89_9SACH].
- 4.3862e-09 prot_A0A0X8HV47 [cytoplasm] + pmet_r_3294 [lipid particle] => H+ [lipid particle] + stearate [lipid particle] + diglyceride (1-18:1, 2-18:1) [lipid particle]. TAG lipase (1-18:1, 2-18:1, 3-18:0), lipid particle (No3), encoded by TGL3 [A0A0X8HV47_9SACH].
- triglyceride (1-18:1, 2-18:1, 3-18:1) + H2O => pmet_r_3295 in the lipid particle. TAG lipase (1-18:1, 2-18:1, 3-18:1), lipid particle (arm), encoded by LDH1 [A0A120K287_9SACH] or TGL4 [A0A0X8HT89_9SACH] or TGL3 [A0A0X8HV47_9SACH] or TGL5 [YOR081C].
- 4.3862e-09 prot_A0A120K287 [cytoplasm] + pmet_r_3295 [lipid particle] => H+ [lipid particle] + oleate [lipid particle] + diglyceride (1-18:1, 2-18:1) [lipid particle]. TAG lipase (1-18:1, 2-18:1, 3-18:1), lipid particle (No1), encoded by LDH1 [A0A120K287_9SACH].
- 4.3862e-09 prot_A0A0X8HT89 [cytoplasm] + pmet_r_3295 [lipid particle] => H+ [lipid particle] + oleate [lipid particle] + diglyceride (1-18:1, 2-18:1) [lipid particle]. TAG lipase (1-18:1, 2-18:1, 3-18:1), lipid particle (No2), encoded by TGL4 [A0A0X8HT89_9SACH].
- 4.3862e-09 prot_A0A0X8HV47 [cytoplasm] + pmet_r_3295 [lipid particle] => H+ [lipid particle] + oleate [lipid particle] + diglyceride (1-18:1, 2-18:1) [lipid particle]. TAG lipase (1-18:1, 2-18:1, 3-18:1), lipid particle (No3), encoded by TGL3 [A0A0X8HV47_9SACH].
- H2O [lipid particle] + phosphatidylcholine (1-16:0, 2-16:1) [lipid particle] + 4.3862e-09 prot_A0A0X8HT89 [cytoplasm] => H+ [lipid particle] + palmitoleate [lipid particle] + 1-acylglycerophosphocholine (16:0) [lipid particle]. PC phospholipase A2 (1-16:0, 2-16:1), lipid particle (No1), encoded by TGL4 [A0A0X8HT89_9SACH].
- H2O [lipid particle] + phosphatidylcholine (1-16:1, 2-16:1) [lipid particle] + 4.3862e-09 prot_A0A0X8HT89 [cytoplasm] => H+ [lipid particle] + palmitoleate [lipid particle] + 1-acylglycerophosphocholine (16:1) [lipid particle]. PC phospholipase A2 (1-16:1, 2-16:1), lipid particle (No1), encoded by TGL4 [A0A0X8HT89_9SACH].
- H2O [lipid particle] + phosphatidylcholine (1-18:0, 2-16:1) [lipid particle] + 4.3862e-09 prot_A0A0X8HT89 [cytoplasm] => H+ [lipid particle] + palmitoleate [lipid particle] + 1-acylglycerophosphocholine (18:0) [lipid particle]. PC phospholipase A2 (1-18:0, 2-16:1), lipid particle (No1), encoded by TGL4 [A0A0X8HT89_9SACH].
- H2O [lipid particle] + phosphatidylcholine (1-18:1, 2-16:1) [lipid particle] + 4.3862e-09 prot_A0A0X8HT89 [cytoplasm] => H+ [lipid particle] + palmitoleate [lipid particle] + 1-acylglycerophosphocholine (18:1) [lipid particle]. PC phospholipase A2 (1-18:1, 2-16:1), lipid particle (No1), encoded by TGL4 [A0A0X8HT89_9SACH].
- H2O [lipid particle] + phosphatidylcholine (1-16:0, 2-18:1) [lipid particle] + 4.3862e-09 prot_A0A0X8HT89 [cytoplasm] => H+ [lipid particle] + oleate [lipid particle] + 1-acylglycerophosphocholine (16:0) [lipid particle]. PC phospholipase A2 (1-16:0, 2-18:1), lipid particle (No1), encoded by TGL4 [A0A0X8HT89_9SACH].
- H2O [lipid particle] + phosphatidylcholine (1-16:1, 2-18:1) [lipid particle] + 4.3862e-09 prot_A0A0X8HT89 [cytoplasm] => H+ [lipid particle] + oleate [lipid particle] + 1-acylglycerophosphocholine (16:1) [lipid particle]. PC phospholipase A2 (1-16:1, 2-18:1), lipid particle (No1), encoded by TGL4 [A0A0X8HT89_9SACH].
- H2O [lipid particle] + phosphatidylcholine (1-18:0, 2-18:1) [lipid particle] + 4.3862e-09 prot_A0A0X8HT89 [cytoplasm] => H+ [lipid particle] + oleate [lipid particle] + 1-acylglycerophosphocholine (18:0) [lipid particle]. PC phospholipase A2 (1-18:0, 2-18:1), lipid particle (No1), encoded by TGL4 [A0A0X8HT89_9SACH].
- H2O [lipid particle] + phosphatidylcholine (1-18:1, 2-18:1) [lipid particle] + 4.3862e-09 prot_A0A0X8HT89 [cytoplasm] => H+ [lipid particle] + oleate [lipid particle] + 1-acylglycerophosphocholine (18:1) [lipid particle]. PC phospholipase A2 (1-18:1, 2-18:1), lipid particle (No1), encoded by TGL4 [A0A0X8HT89_9SACH].
- H2O [lipid particle] + phosphatidylethanolamine (1-16:0, 2-16:1) [lipid particle] + 4.3862e-09 prot_A0A0X8HT89 [cytoplasm] => H+ [lipid particle] + palmitoleate [lipid particle] + 1-acylglycerophosphoethanolamine (16:0) [lipid particle]. PE phospholipase A2 (1-16:0, 2-16:1), lipid particle (No1), encoded by TGL4 [A0A0X8HT89_9SACH].
- oleoyl-CoA + 1-acylglycerophosphoethanolamine (16:0) => coenzyme A + phosphatidylethanolamine (1-16:0, 2-18:1) in the lipid particle. lysoPE (1-16:0) oleoyl-CoA acyltransferase, lipid particle (EC 3.1.1.3), encoded by TGL3 [A0A0X8HV47_9SACH].
- H2O [lipid particle] + phosphatidylethanolamine (1-16:0, 2-18:1) [lipid particle] + 4.3862e-09 prot_A0A0X8HT89 [cytoplasm] => H+ [lipid particle] + oleate [lipid particle] + 1-acylglycerophosphoethanolamine (16:0) [lipid particle]. PE phospholipase A2 (1-16:0, 2-18:1), lipid particle (No1), encoded by TGL4 [A0A0X8HT89_9SACH].
- H2O [lipid particle] + phosphatidylethanolamine (1-16:1, 2-16:1) [lipid particle] + 4.3862e-09 prot_A0A0X8HT89 [cytoplasm] => H+ [lipid particle] + palmitoleate [lipid particle] + 1-acylglycerophosphoethanolamine (16:1) [lipid particle]. PE phospholipase A2 (1-16:1, 2-16:1), lipid particle (No1), encoded by TGL4 [A0A0X8HT89_9SACH].
- oleoyl-CoA + 1-acylglycerophosphoethanolamine (16:1) => coenzyme A + phosphatidylethanolamine (1-16:1, 2-18:1) in the lipid particle. lysoPE (1-16:1) oleoyl-CoA acyltransferase, lipid particle (EC 3.1.1.3), encoded by TGL3 [A0A0X8HV47_9SACH].
- H2O [lipid particle] + phosphatidylethanolamine (1-16:1, 2-18:1) [lipid particle] + 4.3862e-09 prot_A0A0X8HT89 [cytoplasm] => H+ [lipid particle] + oleate [lipid particle] + 1-acylglycerophosphoethanolamine (16:1) [lipid particle]. PE phospholipase A2 (1-16:1, 2-18:1), lipid particle (No1), encoded by TGL4 [A0A0X8HT89_9SACH].
- H2O [lipid particle] + phosphatidylethanolamine (1-18:0, 2-16:1) [lipid particle] + 4.3862e-09 prot_A0A0X8HT89 [cytoplasm] => H+ [lipid particle] + palmitoleate [lipid particle] + 1-acylglycerophosphoethanolamine (18:0) [lipid particle]. PE phospholipase A2 (1-18:0, 2-16:1), lipid particle (No1), encoded by TGL4 [A0A0X8HT89_9SACH].
- oleoyl-CoA + 1-acylglycerophosphoethanolamine (18:0) => coenzyme A + phosphatidylethanolamine (1-18:0, 2-18:1) in the lipid particle. lysoPE (1-18:0) oleoyl-CoA acyltransferase, lipid particle (EC 3.1.1.3), encoded by TGL3 [A0A0X8HV47_9SACH].
- H2O [lipid particle] + phosphatidylethanolamine (1-18:0, 2-18:1) [lipid particle] + 4.3862e-09 prot_A0A0X8HT89 [cytoplasm] => H+ [lipid particle] + oleate [lipid particle] + 1-acylglycerophosphoethanolamine (18:0) [lipid particle]. PE phospholipase A2 (1-18:0, 2-18:1), lipid particle (No1), encoded by TGL4 [A0A0X8HT89_9SACH].
- H2O [lipid particle] + phosphatidylethanolamine (1-18:1, 2-16:1) [lipid particle] + 4.3862e-09 prot_A0A0X8HT89 [cytoplasm] => H+ [lipid particle] + palmitoleate [lipid particle] + 1-acylglycerophosphoethanolamine (18:1) [lipid particle]. PE phospholipase A2 (1-18:1, 2-16:1), lipid particle (No1), encoded by TGL4 [A0A0X8HT89_9SACH].
- oleoyl-CoA + 1-acylglycerophosphoethanolamine (18:1) => coenzyme A + phosphatidylethanolamine (1-18:1, 2-18:1) in the lipid particle. lysoPE (1-18:1) oleoyl-CoA acyltransferase, lipid particle (EC 3.1.1.3), encoded by TGL3 [A0A0X8HV47_9SACH].
- H2O [lipid particle] + phosphatidylethanolamine (1-18:1, 2-18:1) [lipid particle] + 4.3862e-09 prot_A0A0X8HT89 [cytoplasm] => H+ [lipid particle] + oleate [lipid particle] + 1-acylglycerophosphoethanolamine (18:1) [lipid particle]. PE phospholipase A2 (1-18:1, 2-18:1), lipid particle (No1), encoded by TGL4 [A0A0X8HT89_9SACH].
- ATP + glycerol => ADP + glycerol 3-phosphate + H+ in the cytoplasm. glycerol kinase (EC 2.7.1.30), encoded by GUT1 [A0A109UXA1_9SACH].
- glycerol 3-phosphate + H2O => glycerol + phosphate in the cytoplasm. glycerol-3-phosphatase (EC 3.1.3.21), encoded by GPP2 [YER062C] or AW171_hschr31860 [A0A0X8HRA6_9SACH].

Subsystem: Glycerolipid metabolism